Biosynthesis of siderophore group nonribosomal peptides - Mycolicibacterium boenickei
KEGG pathway mbok01053
Organism: Mycolicibacterium boenickei (Prokaryotes > Bacteria > Actinomycetota > Mycolicibacterium)
Projected from a reference pathway through KEGG orthologs, so not all of it need apply to this organism.
Class: Metabolism > Metabolism of terpenoids and polyketides

Reactions
  Chorismate <=> Isochorismate (R01717, EC 5.4.4.2). Catalysed by isochorismate synthase: MBOE_55330.
  2,3-Dihydroxybenzoate => Enterochelin. 6 ATP + 3 2,3-Dihydroxybenzoate + 3 L-Serine <=> Enterochelin + 6 AMP + 6 Diphosphate (R07644, EC 6.3.2.14). Catalysed by enterobactin synthetase component D / holo-[acyl-carrier protein] synthase: MBOE_49360.
  Isochorismate => Salicylate. Isochorismate <=> Salicylate + Pyruvate (R06602, EC 4.2.99.21). Catalysed by salicylate synthetase: MBOE_34570.

Other genes on the map
  MBOE_34590: 2,3-dihydroxybenzoate-AMP ligase [K04787; EC 6.3.2.-]
  mbtB (MBOE_34600): phenyloxazoline synthase MbtB [K04788]
  MBOE_34650: non-ribosomal peptide synthetase [K04789]
  MBOE_34630: polyketide synthase [K04790]
  MBOE_34640: polyketide synthase [K04791]
  MBOE_34660: non-ribosomal peptide synthetase [K04792]
  MBOE_34670: lysine 6-monooxygenase [K04793]
